Phytohormone action > signalling peptides > CRP (cysteine-rich-peptide) category
Chenopodium quinoa, MapMan bin assignment (PLAZA 5.0)

Identifier: 11.10.2
Parent bin: Phytohormone action > signalling peptides
Child terms with annotated genes: Phytohormone action > signalling peptides > CRP (cysteine-rich-peptide) category > GASA/GAST-peptide activity (18); Phytohormone action > signalling peptides > CRP (cysteine-rich-peptide) category > STIG1-peptide activity (8); Phytohormone action > signalling peptides > CRP (cysteine-rich-peptide) category > EPF/EPFL-peptide activity (15); Phytohormone action > signalling peptides > CRP (cysteine-rich-peptide) category > RALF/RALFL-peptide activity (44); Phytohormone action > signalling peptides > CRP (cysteine-rich-peptide) category > EC1-peptide activity (4)

Phytohormone action > signalling peptides > CRP (cysteine-rich-peptide) category > GASA/GAST-peptide activity (18):
- AUR62010108
- AUR62018928
- AUR62021679
- AUR62033919
- AUR62038270
- AUR62039841
- LOC110682377 (peamaclein-like)
- LOC110682378 (peamaclein-like)
- LOC110685457 (gibberellin-regulated protein 11-like)
- LOC110686448 (gibberellin-regulated protein 1-like)
- LOC110686449 (gibberellin-regulated protein 1-like)
- LOC110688016 (peamaclein-like)
- LOC110688017 (peamaclein-like)
- LOC110700800 (gibberellin-regulated protein 6-like)
- LOC110700801 (gibberellin-regulated protein 6-like)
- LOC110707566 (gibberellin-regulated protein 14)
- LOC110733591 (gibberellin-regulated protein 1-like)
- LOC110736272 (protein GAST1-like)

Phytohormone action > signalling peptides > CRP (cysteine-rich-peptide) category > STIG1-peptide activity (8):
- AUR62015823
- AUR62012741
- LOC110720748 (stigma-specific STIG1-like protein 3)
- LOC110720750 (stigma-specific STIG1-like protein 3)
- LOC110720747 (stigma-specific STIG1-like protein 3)
- AUR62015821
- AUR62015824
- LOC110720749 (stigma-specific STIG1-like protein 3)

Phytohormone action > signalling peptides > CRP (cysteine-rich-peptide) category > EPF/EPFL-peptide activity (15):
AUR62001518 AUR62011162 AUR62016333 AUR62016345 AUR62034688 AUR62042875 AUR62044362 LOC110684217 LOC110684344 LOC110684613 LOC110685654 LOC110698887 LOC110705369 LOC110710156 LOC110725449

Phytohormone action > signalling peptides > CRP (cysteine-rich-peptide) category > RALF/RALFL-peptide activity (44):
- AUR62000769
- AUR62001922
- AUR62005200
- AUR62005201
- AUR62008615
- AUR62009497
- AUR62009500
- AUR62010750
- AUR62015303
- AUR62015615
- AUR62015682
- AUR62018545
- AUR62020870
- AUR62020874
- AUR62024390
- AUR62025985
- AUR62027852
- AUR62031617
- AUR62032002
- AUR62032736
- AUR62033167
- AUR62035630
- AUR62035984
- AUR62037330
- AUR62040735
- AUR62042672
- AUR62042675
- LOC110690731 (receptor-like protein kinase FERONIA)
- LOC110693214 (receptor-like protein kinase THESEUS 1)
- LOC110693861 (probable receptor-like protein kinase At5g24010)
- LOC110694964 (receptor-like protein kinase ANXUR1)
- LOC110698425 (probable receptor-like protein kinase At4g39110)
- LOC110700640 (probable receptor-like protein kinase At5g61350)
- LOC110705129 (probable receptor-like protein kinase At4g39110)
- LOC110705793 (receptor-like protein kinase FERONIA)
- LOC110705797 (receptor-like protein kinase FERONIA)
- LOC110705798 (receptor-like protein kinase FERONIA)
- LOC110711592 (protein RALF-like 24)
- LOC110720318 (putative receptor-like protein kinase At5g39000)
- LOC110724973 (receptor-like protein kinase ANXUR1)
- LOC110726405 (probable receptor-like protein kinase At5g61350)
- LOC110729598 (probable receptor-like protein kinase At5g24010)
- LOC110731665 (receptor-like protein kinase FERONIA)
- LOC110736860 (rapid alkalinization factor-like)

Phytohormone action > signalling peptides > CRP (cysteine-rich-peptide) category > EC1-peptide activity (4):
- AUR62019334
- LOC110706927 (egg cell-secreted protein 1.4-like)
- LOC110726561 (egg cell-secreted protein 1.1-like)
- LOC110740215 (egg cell-secreted protein 1.2-like)
